# Glycerolipid metabolism - Salinimonas marina
KEGG pathway smaa00561
Organism: Salinimonas marina (Prokaryotes > Bacteria > other Gammaproteobacteria > Salinimonas)
Genes are placed on KEGG's reference pathway by orthology. The organism may not use every step.
Only part of this genome's gene assignments is listed here.
Class: Metabolism > Lipid metabolism

Reactions
sn-Glycerol 3-phosphate => 1-Acyl-sn-glycerol 3-phosphate. sn-Glycerol 3-phosphate + Acyl-CoA <=> 1-Acyl-sn-glycerol 3-phosphate + CoA (R00851, EC 2.3.1.15). Catalysed by glycerol-3-phosphate O-acyltransferase: plsB (IT774_16325).
1-Acyl-sn-glycerol 3-phosphate => Phosphatidate. Phosphatidate + CoA <=> 1-Acyl-sn-glycerol 3-phosphate + Acyl-CoA (R02241, EC 2.3.1.51). Catalysed by 1-acyl-sn-glycerol-3-phosphate acyltransferase: IT774_02980.
Glycerol => sn-Glycerol 3-phosphate. ATP + Glycerol <=> ADP + sn-Glycerol 3-phosphate (R00847, EC 2.7.1.30). Catalysed by glycerol kinase: glpK (IT774_06130).
Acyl phosphate + sn-Glycerol 3-phosphate => 1-Acyl-sn-glycerol 3-phosphate. Acyl phosphate + sn-Glycerol 3-phosphate <=> 1-Acyl-sn-glycerol 3-phosphate + Orthophosphate (R12241, EC 2.3.1.275). Catalysed by acyl phosphate:glycerol-3-phosphate acyltransferase: plsY (IT774_14075).
1,2-Diacyl-sn-glycerol => Phosphatidate. ATP + 1,2-Diacyl-sn-glycerol <=> ADP + Phosphatidate (R02240, EC 2.7.1.107). Catalysed by diacylglycerol kinase (ATP): IT774_07990.
Digalactosyl-diacylglycerol => 1,2-Diacyl-3-beta-D-galactosyl-sn-glycerol. Digalactosyl-diacylglycerol + H2O <=> 1,2-Diacyl-3-beta-D-galactosyl-sn-glycerol + D-Galactose (R04470, EC 3.2.1.22). Catalysed by alpha-galactosidase: IT774_06085.
D-Glyceraldehyde <=> D-Glycerate. D-Glyceraldehyde + NAD+ + H2O <=> D-Glycerate + NADH + H+ (R01752, EC 1.2.1.3). Catalysed by aldehyde dehydrogenase (NAD+): IT774_14820.
Glycerol <=> D-Glyceraldehyde. Glycerol + NADP+ <=> D-Glyceraldehyde + NADPH + H+ (R01041, EC 1.1.1.2). Catalysed by alcohol dehydrogenase (NADP+): IT774_08020.
Acyl-[acyl-carrier protein] => Acyl phosphate. Acyl-[acyl-carrier protein] + Orthophosphate <=> Acyl phosphate + Acyl-carrier protein (R12240, EC 2.3.1.274). Catalysed by phosphate acyltransferase: plsX (IT774_09380).
